A KEGG organism pathway
Organism: Brevibacillus brevis (Prokaryotes > Bacteria > Bacilli > Brevibacillus)
The steps and any description are KEGG's general ones. This genome's genes are matched to them by orthology.

[Interactions and regulation (reference wiring, genes placed by orthology)]
Vancomycin is linked to BBR47_52010 [vanSB] (relation type not given).
BBR47_52010 [vanSB] activates BBR47_57970 [vanRC] by phosphorylation.
BBR47_57970 [vanRC] induces expression of BBR47_12370 [vanX], BBR47_05880 [vanXY], BBR47_05870 [vanC], yodJ group (yodJ, BBR47_05860 [vanY], BBR47_26840 [vanY], BBR47_28030 [vanY]) and BBR47_05890 [vanT].

[Genes]
BBR47_52010: two-component sensor histidine kinase [K18345; EC 2.7.13.3]
BBR47_57970: two-component response regulator [K18349]
BBR47_12370: conserved hypothetical protein [K08641; EC 3.4.13.22]
ddl (BBR47_20440): D-alanine--D-alanine ligase [K01921; EC 6.3.2.4]
ddl (BBR47_28450): D-alanine--D-alanine ligase [K01921; EC 6.3.2.4]
alr (BBR47_04980): alanine racemase [K01775; EC 5.1.1.1]
alr (BBR47_41970): alanine racemase [K01775; EC 5.1.1.1]
BBR47_19590: hypothetical protein [K01929; EC 6.3.2.10]
murF (BBR47_20520): putative UDP-N-acetylmuramoyl-tripeptide--D-alanyl-D-alanine ligase [K01929; EC 6.3.2.10]
mraY (BBR47_38400): phospho-N-acetylmuramoyl-pentapeptide-transferase [K01000; EC 2.7.8.13]
BBR47_23000: putative UDP-N-acetylglucosamine--N-acetylmuramyl-(pentapeptide) pyrophosphoryl-undecaprenol N-acetylglucosamine transferase [K02563; EC 2.4.1.227]
murG (BBR47_38370): probable UDP-N-acetylglucosamine--N-acetylmuramyl-(pentapeptide) pyrophosphoryl-undecaprenol N-acetylglucosamine transferase [K02563; EC 2.4.1.227]
BBR47_05880: probable D,D-peptidase/D,D-carboxypeptidase [K18866; EC 3.4.13.22, 3.4.17.14]
BBR47_05870: ligase [K18856; EC 6.3.2.35]
BBR47_05860: probable D,D-peptidase/D,D-carboxypeptidase [K07260; EC 3.4.17.14]
BBR47_26840: putative D,D-peptidase/D,D-carboxypeptidase [K07260; EC 3.4.17.14]
BBR47_28030: probable D,D-peptidase/D,D-carboxypeptidase [K07260; EC 3.4.17.14]
yodJ (BBR47_36730): putative D,D-peptidase/D,D-carboxypeptidase [K07260; EC 3.4.17.14]
BBR47_05890: probable amino acid racemase [K18348; EC 5.1.1.18, 5.1.1.1]
BBR47_06840: conserved hypothetical protein [K18346]

Name of this pathway: Vancomycin resistance - Brevibacillus brevis
KEGG pathway bbe01502
Class: Human Diseases > Drug resistance: antimicrobial

Vancomycin (VCM) is a glycopeptide antibiotic agent that inhibits the synthesis of peptidolgycan in the production of bacterial cell walls. It is active in most Gram-positive bacteria and acts by binding to the D-Ala-D-Ala C-terminus of pentapeptide, thus blocking the addition of subunits to the peptidoglycan backbone. The resistance to VCM was first described among enterococci in the late 1980s in Europe. Subsequently, vancomycin-resistant enteococci (VRE) have been observed in many countries. The genes encoding resistance are carried on plasmids that can tranfer themselves from cell to cell and on tranponsons that can jump from plamids to the chromosome. Up to now, at least six resistance operon types are characterized, namely VanA, VanB, VanC, VanD, VanE and VanG. The VanA and VanB operons are detected on plasmids or in the chromosome, whereas the rest are found in the chromosome. In addition, Streptomyces, which is non-pathogenic, non-glycopeptide-producing actinomycete, also shows high-level resistance to VCM. In Streptomyces, novel genes (vanK and vanJ) are characterized with no counterparts found in the resistance clusters of pathogenic bacteria. The expression of vancomycin resistance pathway is induced by the VanS-VanR two component system, and D-Ala-D-Lac or D-Ala-D-Ser dipsipeptides are formed in place of D-Ala-D-Ala dipeptide. Thus, VCM cannot bind to pentadepsipeptide[D-Lac] or pentadepsipeptide[D-Ser]. The D-Ala-D-Lac variation shows high levels of resistance to VCM, especially in VanA type, wheras the D-Ala-D-Ser variation shows low levels of resistance. The modified pepidoglycan can interact with cross-linking enzymes (PBPs), thus cell wall is successfully formed.
